GMP biosynthesis via salvage pathway in Paracoccus tibetensis

Class: Purine metabolism. Proteins placed by automatic annotation (unreviewed entries).

Sub-pathway: GMP from guanine
Step 1 of 1: hypoxanthine phosphoribosyltransferase (EC 2.4.2.8); xanthine phosphoribosyltransferase (EC 2.4.2.22). Genes: gpt (SAMN05660710_02139, A0A1G5HEL9)
  IMP + diphosphate = hypoxanthine + 5-phospho-alpha-D-ribose 1-diphosphate [RHEA:17973]
  GMP + diphosphate = guanine + 5-phospho-alpha-D-ribose 1-diphosphate [RHEA:25424]
  XMP + diphosphate = xanthine + 5-phospho-alpha-D-ribose 1-diphosphate [RHEA:10800]
